Organism: Homo sapiens

Components:
1. INTS3 (Integrator complex subunit 3, UniProt Q68E01)
2. COMTD1 (Catechol O-methyltransferase domain-containing protein 1, UniProt Q86VU5)

hu.MAP: huMAP3_02054.1
Evidence: machine learning method evidence used in automatic assertion (ECO:0008004)

Complex: Predicted complex COMTD1-INTS3
Complex Portal accession: CPX-24114